Organism: Campylobacter jejuni subsp. jejuni NCTC 11168 = ATCC 700819. Proteins placed by automatic annotation (unreviewed entries).

Sub-pathway: nicotinate D-ribonucleotide from nicotinate
Step 1 of 1: nicotinate phosphoribosyltransferase (EC 6.3.4.21). Genes: Cj0230c (Q0PBS4)
  5-phospho-alpha-D-ribose 1-diphosphate + nicotinate + ATP + H2O = nicotinate beta-D-ribonucleotide + ADP + phosphate + diphosphate [RHEA:36163]

Pathway: NAD(+) biosynthesis (cofactor biosynthesis) in Campylobacter jejuni subsp. jejuni NCTC 11168 = ATCC 700819.
